L-serine biosynthesis in Thermincola carboxydiphila

Class: Amino-acid biosynthesis. Proteins placed by automatic annotation (unreviewed entries).

Sub-pathway: L-serine from 3-phospho-D-glycerate
Step 1 of 3: phosphoglycerate dehydrogenase (EC 1.1.1.95); 2-oxoglutarate reductase (EC 1.1.1.399). Genes: Tfer_2949 (A0A0L6W087)
  (2R)-3-phosphoglycerate + NAD(+) = 3-phosphooxypyruvate + NADH + H(+) [RHEA:12641]
  (R)-2-hydroxyglutarate + NAD(+) = 2-oxoglutarate + NADH + H(+) [RHEA:49612]
Step 2 of 3: phosphoserine transaminase (EC 2.6.1.52). Genes: serC (Tfer_2950, A0A0L6VYZ8)
  O-phospho-L-serine + 2-oxoglutarate = 3-phosphooxypyruvate + L-glutamate [RHEA:14329]
  4-(phosphooxy)-L-threonine + 2-oxoglutarate = (R)-3-hydroxy-2-oxo-4-phosphooxybutanoate + L-glutamate [RHEA:16573]
